Thiamine biosynthesis in Paraprevotella xylaniphila YIT 11841

Genome GCF_900683745.1 (Bacteroidota); 8 of 11 orthologous groups present.

- ThiC, 4-amino-2-methyl-5-hydroxymethylpyrimidine (HMP) synthase ThiC (COG0422; EC 4.1.99.17): E0E47_RS02810 (WP_130892816.1, 575 aa)
- ThiD, Hydroxymethylpyrimidine/phosphomethylpyrimidine kinase (COG0351; EC 2.7.1.49;EC 2.7.4.7): E0E47_RS03700 (WP_008625246.1, 272 aa)
- ThiS, Sulfur carrier protein ThiS (COG2104): E0E47_RS08800 (WP_130893486.1, 65 aa)
- ThiE, Thiamine monophosphate synthase (COG0352; EC 2.5.1.3): E0E47_RS02805 (WP_008623916.1, 202 aa), E0E47_RS02815 (WP_130892817.1, 210 aa)
- ThiG, Thiazole synthase ThiGH, ThiG subunit (COG2022; EC 2.8.1.10): E0E47_RS08795 (WP_008626803.1, 258 aa)
- ThiH, 2-iminoacetate synthase ThiH (COG1060; EC 4.1.99.19): E0E47_RS00380 (WP_130894288.1, 472 aa), E0E47_RS08790 (WP_008626802.1, 378 aa)
- ThiL, Thiamine monophosphate kinase (COG0611; EC 2.7.4.16): E0E47_RS11210 (WP_130893715.1, 362 aa)
- ThiN, Thiamine pyrophosphokinase (COG1564; EC 2.7.6.2): E0E47_RS12495 (WP_008628958.1, 213 aa)
Not found in this genome: ThiI (COG0301), ThiM (COG2145), ThiR (COG1992)
